Gluconeogenesis in Hymenobacter swuensis DY53

Class: Carbohydrate biosynthesis. Proteins placed by automatic annotation (unreviewed entries).

Member: triose-phosphate isomerase (EC 5.3.1.1). Genes: tpiA (Hsw_0416, W8F0B9)
  D-glyceraldehyde 3-phosphate = dihydroxyacetone phosphate [RHEA:18585]
Member: phosphoenolpyruvate carboxykinase (ATP) (EC 4.1.1.49). Genes: pckA (Hsw_2411, W8F5Y4), pckA (Hsw_2811, W8F712)
  oxaloacetate + ATP = phosphoenolpyruvate + ADP + CO2 [RHEA:18617]
Member: pyruvate carboxylase (EC 6.4.1.1). Genes: Hsw_1525 (W8F5U2)
  hydrogencarbonate + pyruvate + ATP = oxaloacetate + ADP + phosphate + H(+) [RHEA:20844]
